# Aamp
Organism: Mus musculus (translated from human by orthology)
Identifier: J3QN89

Regulation collected from pathway and interaction resources:
Foxp3 (Forkhead box protein P3) regulates transcription of Aamp [HTRIdb; PMID 20554955]
Binding partners, no direction known: Aen [HINT, InnateDB, IntAct; PMID 33961781, 25416956, 32296183]; Gabarapl2 [HINT, Lit-BM-17; PMID 20562859, 21900206]; Nelfcd [HPRD, SPIKE; PMID 16169070]